# Sphingolipid metabolism - Solanum dulcamara (climbing nightshade)
KEGG pathway sdul00600
Organism: Solanum dulcamara (climbing nightshade) (Eukaryotes > Plants > Eudicots > Nightshade family)
Projected from a reference pathway through KEGG orthologs, so not all of it need apply to this organism.
Class: Metabolism > Lipid metabolism

Sphingosine biosynthesis (module M00099, complete in this genome):
1) Palmitoyl-CoA => 3-Dehydrosphinganine. Palmitoyl-CoA + L-Serine <=> 3-Dehydrosphinganine + CoA + CO2 (R01281, EC 2.3.1.50). Catalysed by serine palmitoyltransferase: 129889274, 129903454, 129894364.
2) 3-Dehydrosphinganine => Sphinganine. Sphinganine + NADP+ <=> 3-Dehydrosphinganine + NADPH + H+ (R02978, EC 1.1.1.102). Catalysed by 3-dehydrosphinganine reductase: 129899317.
3) Sphinganine => Dihydroceramide. Acyl-CoA + Sphinganine <=> CoA + Dihydroceramide (R06517, EC 2.3.1.291). Catalysed by ceramide synthase: 129885545.
4) Dihydroceramide => N-Acylsphingosine. Dihydroceramide + 2 Ferrocytochrome b5 + Oxygen + 2 H+ <=> N-Acylsphingosine + 2 Ferricytochrome b5 + 2 H2O (R06519, EC 1.14.19.17). Catalysed by sphingolipid 4-desaturase/C4-monooxygenase: 129877533.
5) N-Acylsphingosine => Sphingosine. N-Acylsphingosine + H2O <=> Fatty acid + Sphingosine (R01494, EC 3.5.1.23). Catalysed by neutral ceramidase: 129893924.

Sphingosine degradation (module M00100, complete in this genome):
1) Sphingosine => Sphingosine 1-phosphate. Sphingosine + ATP <=> Sphingosine 1-phosphate + ADP (R01926, EC 2.7.1.91). Catalysed by sphingosine kinase: 129873128, 129895749.
2) Sphingosine 1-phosphate => Ethanolamine phosphate. Sphingosine 1-phosphate <=> Ethanolamine phosphate + Hexadecenal (R06516, EC 4.1.2.27). Catalysed by sphinganine-1-phosphate aldolase: 129880560.

Further reactions:
  Dihydroceramide => Sphinganine. Dihydroceramide + H2O <=> Fatty acid + Sphinganine (R06518, EC 3.5.1.23). Catalysed by dihydroceramidase: 129880959, 129883282; neutral ceramidase: 129893924.
  Sphinganine => Sphinganine 1-phosphate. ATP + Sphinganine <=> ADP + Sphinganine 1-phosphate (R02976, EC 2.7.1.91). Catalysed by sphingosine kinase: 129873128, 129895749.
  Sphinganine 1-phosphate => Ethanolamine phosphate. Sphinganine 1-phosphate <=> Ethanolamine phosphate + Hexadecanal (R02464, EC 4.1.2.27). Catalysed by sphinganine-1-phosphate aldolase: 129880560.
  Sphinganine => Phytosphingosine. Sphinganine + 2 Ferrocytochrome b5 + Oxygen + 2 H+ <=> Phytosphingosine + 2 Ferricytochrome b5 + H2O (R06525, EC 1.14.18.5). Catalysed by sphinganine C4-monooxygenase: 129887544, 129903349, 129880180.
  Phytoceramide => Phytosphingosine. Phytoceramide + H2O <=> Fatty acid + Phytosphingosine (R06528, EC 3.5.1.23). Catalysed by neutral ceramidase: 129893924.
  Dihydroceramide => Phytoceramide. Dihydroceramide + 2 Ferrocytochrome b5 + Oxygen + 2 H+ <=> Phytoceramide + 2 Ferricytochrome b5 + H2O (R06526, EC 1.14.18.5). Catalysed by sphinganine C4-monooxygenase: 129887544, 129903349, 129880180.
  N-Acylsphingosine => Ceramide 1-phosphate. ATP + N-Acylsphingosine <=> ADP + Ceramide 1-phosphate (R01495, EC 2.7.1.138). Catalysed by ceramide kinase: 129879917.
  Digalactosylceramide => Galactosylceramide. Digalactosylceramide + H2O <=> Galactosylceramide + D-Galactose (R04019, EC 3.2.1.22). Catalysed by alpha-galactosidase: 129899169, 129871411, 129896337.
  Glucosylceramide => N-Acylsphingosine. Glucosylceramide + H2O <=> D-Glucose + N-Acylsphingosine (R01498, EC 3.2.1.45). Catalysed by non-lysosomal glucosylceramidase: 129885923, 129902633, 129883259.
  Lactosylceramide => Glucosylceramide. Lactosylceramide + H2O <=> Glucosylceramide + D-Galactose (R03355, EC 3.2.1.23). Catalysed by beta-galactosidase: 129888990; beta-galactosidase: 129898772.
  Gangliotriaosylceramide-II3 sulfate => Lactosylceramide sulfate. Gangliotriaosylceramide-II3 sulfate + H2O <=> Lactosylceramide sulfate + N-Acetyl-D-galactosamine (R12963, EC 3.2.1.52). Catalysed by hexosaminidase: 129898761, 129886884, 129881033.
  Globoside => alpha-D-Galactosyl-(1->4)-beta-D-galactosyl-(1->4)-beta-D-glucosyl-(1<->1)-ceramide. alpha-D-Galactosyl-(1->4)-beta-D-galactosyl-(1->4)-beta-D-glucosyl-(1<->1)-ceramide + N-Acetyl-D-galactosamine <=> Globoside + H2O (R04184, EC 3.2.1.52). Catalysed by hexosaminidase: 129898761, 129886884, 129881033.
  alpha-D-Galactosyl-(1->4)-beta-D-galactosyl-(1->4)-beta-D-glucosyl-(1<->1)-ceramide => Lactosylceramide. alpha-D-Galactosyl-(1->4)-beta-D-galactosyl-(1->4)-beta-D-glucosyl-(1<->1)-ceramide + H2O <=> D-Galactose + Lactosylceramide (R03618, EC 3.2.1.22). Catalysed by alpha-galactosidase: 129899169, 129871411, 129896337.
  D-Galactosyl-N-acetyl-D-galactosaminyl-(N-acetylneuraminyl)-D-galactosyl-D-glucosylceramide => N-Acetyl-D-galactosaminyl-(N-acetylneuraminyl)-D-galactosyl-D-glucosylceramide. D-Galactosyl-N-acetyl-D-galactosaminyl-(N-acetylneuraminyl)-D-galactosyl-D-glucosylceramide + H2O <=> N-Acetyl-D-galactosaminyl-(N-acetylneuraminyl)-D-galactosyl-D-glucosylceramide + D-Galactose (R04633, EC 3.2.1.23). Catalysed by beta-galactosidase: 129898772.
  N-Acetyl-D-galactosaminyl-(N-acetylneuraminyl)-D-galactosyl-D-glucosylceramide => GM3. N-Acetyl-D-galactosaminyl-(N-acetylneuraminyl)-D-galactosyl-D-glucosylceramide + H2O <=> GM3 + N-Acetyl-D-galactosamine (R04586, EC 3.2.1.52). Catalysed by hexosaminidase: 129898761, 129886884, 129881033.
  GA1 => GA2. GA1 + H2O <=> GA2 + D-Galactose (R05112, EC 3.2.1.23). Catalysed by beta-galactosidase: 129898772.
  GA2 => Lactosylceramide. GA2 + H2O <=> Lactosylceramide + N-Acetyl-D-galactosamine (R03492, EC 3.2.1.52). Catalysed by hexosaminidase: 129898761, 129886884, 129881033.
  D-Glucosylsphingosine => Sphingosine. D-Glucosylsphingosine + H2O <=> D-Glucose + Sphingosine (R13178, EC 3.2.1.45). Catalysed by non-lysosomal glucosylceramidase: 129885923, 129902633, 129883259.

Other genes on the map:
  129876228: uncharacterized protein LOC129876228 [K12382]
  129882473: uncharacterized protein LOC129882473 [K12382]

Modules complete in this genome:
  Sphingosine biosynthesis (M00099)
  Sphingosine degradation (M00100)
  Ceramide biosynthesis (M00094)
